Phosphatidylglycerol biosynthesis in Ustilago bromivora

Class: Phospholipid metabolism. Proteins placed by automatic annotation (unreviewed entries).

Sub-pathway: phosphatidylglycerol from CDP-diacylglycerol
Step 1 of 2: CDP-diacylglycerol--glycerol-3-phosphate 1-phosphatidyltransferase (EC 2.7.8.5). Genes: UBRO2_02370 (A0A8H8TSX8)
  a CDP-1,2-diacyl-sn-glycerol + sn-glycerol 3-phosphate = a 1,2-diacyl-sn-glycero-3-phospho-(1'-sn-glycero-3'-phosphate) + CMP + H(+) [RHEA:12593]
